# External stimuli response > symbiont > symbiosis signalling pathway > NSP1-NSP2 nodulation initiation complex > component NSP2

Organism: Trifolium pratense
Source: MapMan bin assignment (PLAZA 5.0)

Genes assigned to this bin (2):
- TPR.G19873
- TPR.G8507

Identifier: 26.10.1.6.2
Parent bin: External stimuli response > symbiont > symbiosis signalling pathway > NSP1-NSP2 nodulation initiation complex
